UDP-alpha-D-glucuronate biosynthesis in Trichloromonas acetexigens

Class: Nucleotide-sugar biosynthesis. Proteins placed by automatic annotation (unreviewed entries).

Sub-pathway: UDP-alpha-D-glucuronate from UDP-alpha-D-glucose
Step 1 of 1: UDP-glucose 6-dehydrogenase (EC 1.1.1.22). Genes: FL622_00795 (A0A550JKQ8)
  UDP-alpha-D-glucose + 2 NAD(+) + H2O = UDP-alpha-D-glucuronate + 2 NADH + 3 H(+) [RHEA:23596]
